Paraburkholderia_fungorum_MAG_02_testmultiplegenomes (TheMEMOLab/SalmonMicrobialGenomeAtlas_SMGA): Purine catabolism
Organism: Paraburkholderia fungorum
9 reactions and 16 genes.

1. 5-Hydroxyisourate amidohydrolase
   5-Hydroxyisourate + Water <-> 5-Hydroxy-2-oxo-4-ureido-2,5-dihydro-1H-imidazole-5-carboxylate + proton  (cytosol)
   Genes: Paraburkholderia_fungorum_MAG_02__testmultiplegenomes.RAST.CDS.8242

2. Adenosine Deaminase, EC 3.5.4.4
   Adenosine + Water + proton -> Inosine + Ammonium  (cytosol)
   Genes: Paraburkholderia_fungorum_MAG_02__testmultiplegenomes.RAST.CDS.4599 or Paraburkholderia_fungorum_MAG_02__testmultiplegenomes.RAST.CDS.5148

3. Allantoate amidinohydrolase
   allantoate + Water <-> (-)-Ureidoglycolate + Urea  (cytosol)
   Genes: Paraburkholderia_fungorum_MAG_02__testmultiplegenomes.RAST.CDS.7816 or Paraburkholderia_fungorum_MAG_02__testmultiplegenomes.RAST.CDS.8238

4. (S)(+)-Allantoin racemase
   Allantoin <-> (R)-Allantoin  (cytosol)
   Genes: Paraburkholderia_fungorum_MAG_02__testmultiplegenomes.RAST.CDS.8234

5. Ap5A hydrolase, EC 3.6.1.61
   P1,P5-Bis(5-adenosyl) pentaphosphate + Water -> ADP + ATP + 2 proton  (cytosol)
   Genes: Paraburkholderia_fungorum_MAG_02__testmultiplegenomes.RAST.CDS.8516

6. Guanine Deaminase, EC 3.5.4.3
   Guanine + Water + proton -> Ammonium + Xanthine  (cytosol)
   Genes: Paraburkholderia_fungorum_MAG_02__testmultiplegenomes.RAST.CDS.8245 or Paraburkholderia_fungorum_MAG_02__testmultiplegenomes.RAST.CDS.5147

7. Xanthine phosphoribosyltransferase, reversible
   Diphosphate + Xanthosine 5-phosphate <-> 5-Phospho-alpha-D-ribose 1-diphosphate + Xanthine  (cytosol)
   Genes: Paraburkholderia_fungorum_MAG_02__testmultiplegenomes.RAST.CDS.1588

8. Xanthine:NAD+ Oxidoreductase
   Water + Nicotinamide adenine dinucleotide + Xanthine -> proton + Nicotinamide adenine dinucleotide - reduced + Urate  (cytosol)
   Genes: Paraburkholderia_fungorum_MAG_02__testmultiplegenomes.RAST.CDS.222 or (Paraburkholderia_fungorum_MAG_02__testmultiplegenomes.RAST.CDS.5151 and Paraburkholderia_fungorum_MAG_02__testmultiplegenomes.RAST.CDS.5150 and Paraburkholderia_fungorum_MAG_02__testmultiplegenomes.RAST.CDS.5151)

9. 5-Nucleotidase (IMP), EC 3.1.3.5, 3.1.3.99
   Water + IMP -> Inosine + hydrogenphosphate  (cytosol)
   Genes: Paraburkholderia_fungorum_MAG_02__testmultiplegenomes.RAST.CDS.1902 or Paraburkholderia_fungorum_MAG_02__testmultiplegenomes.RAST.CDS.7221 or Paraburkholderia_fungorum_MAG_02__testmultiplegenomes.RAST.CDS.3076

Genes: Paraburkholderia_fungorum_MAG_02__testmultiplegenomes.RAST.CDS.8242, Paraburkholderia_fungorum_MAG_02__testmultiplegenomes.RAST.CDS.4599, Paraburkholderia_fungorum_MAG_02__testmultiplegenomes.RAST.CDS.5148, Paraburkholderia_fungorum_MAG_02__testmultiplegenomes.RAST.CDS.7816, Paraburkholderia_fungorum_MAG_02__testmultiplegenomes.RAST.CDS.8238, Paraburkholderia_fungorum_MAG_02__testmultiplegenomes.RAST.CDS.8234, Paraburkholderia_fungorum_MAG_02__testmultiplegenomes.RAST.CDS.8516, Paraburkholderia_fungorum_MAG_02__testmultiplegenomes.RAST.CDS.8245, Paraburkholderia_fungorum_MAG_02__testmultiplegenomes.RAST.CDS.5147, Paraburkholderia_fungorum_MAG_02__testmultiplegenomes.RAST.CDS.1902, Paraburkholderia_fungorum_MAG_02__testmultiplegenomes.RAST.CDS.7221, Paraburkholderia_fungorum_MAG_02__testmultiplegenomes.RAST.CDS.3076, Paraburkholderia_fungorum_MAG_02__testmultiplegenomes.RAST.CDS.1588, Paraburkholderia_fungorum_MAG_02__testmultiplegenomes.RAST.CDS.222, Paraburkholderia_fungorum_MAG_02__testmultiplegenomes.RAST.CDS.5151, Paraburkholderia_fungorum_MAG_02__testmultiplegenomes.RAST.CDS.5150